A KEGG organism pathway
Organism: Gordonia jinghuaiqii (Prokaryotes > Bacteria > Actinomycetota > Gordonia)
Projected from a reference pathway through KEGG orthologs, so not all of it need apply to this organism.

[Interactions and regulation (reference wiring, genes placed by orthology)]
- H1R19_10655 [ptsI] activates H1R19_10635 [ptsH] by phosphorylation.
- H1R19_10635 [ptsH] activates H1R19_10640 [fruA] by phosphorylation.
- pfkB is linked to beta-D-Fructose 1,6-bisphosphate (relation type not given).

[Genes]
- H1R19_10655: phosphoenolpyruvate--protein phosphotransferase [K08483; EC 2.7.3.9]
- H1R19_10635: HPr family phosphocarrier protein [K02784]
- H1R19_10640: PTS sugar transporter subunit IIA [K02770; EC 2.7.1.202]
- pfkB (H1R19_10645): 1-phosphofructokinase [K00882; EC 2.7.1.56]

Name of this pathway: Phosphotransferase system (PTS) - Gordonia jinghuaiqii
KEGG pathway gji02060
Class: Environmental Information Processing > Membrane transport
